# Amino acid metabolism > biosynthesis > shikimate family > tryptophan > tryptophan synthase heterodimer > subunit beta

Organism: Cucumis sativus L.
Source: MapMan bin assignment (PLAZA 5.0)

Genes assigned to this bin (1):
- CsaV3_1G044710

Identifier: 4.1.5.3.5.2
Parent bin: Amino acid metabolism > biosynthesis > shikimate family > tryptophan > tryptophan synthase heterodimer
